A KEGG organism pathway
Organism: Flavobacterium fluviale (Prokaryotes > Bacteria > Bacteroidota > Flavobacterium)
The steps and any description are KEGG's general ones. This genome's genes are matched to them by orthology.

## Reactions
- Chloroacetaldehyde => Chloroacetic acid. Chloroacetaldehyde + NAD+ + H2O <=> Chloroacetic acid + NADH + H+ (R05286, EC 1.2.1.3). Catalysed by aldehyde dehydrogenase (NAD+): HYN86_19400.
- trans-3-Chloroallyl aldehyde => trans-3-Chloroacrylic acid. trans-3-Chloroallyl aldehyde + H2O <=> trans-3-Chloroacrylic acid + 2 H+ (R05237, EC 1.2.1.3). Catalysed by aldehyde dehydrogenase (NAD+): HYN86_19400.
- cis-3-Chloroallyl aldehyde => cis-3-Chloroacrylic acid. cis-3-Chloroallyl aldehyde + H2O <=> cis-3-Chloroacrylic acid + 2 H+ (R05238, EC 1.2.1.3). Catalysed by aldehyde dehydrogenase (NAD+): HYN86_19400.

The pathway described above: Chloroalkane and chloroalkene degradation - Flavobacterium fluviale
KEGG pathway ffl00625
Class: Metabolism > Xenobiotics biodegradation and metabolism
